Organism: Sphingomonas suaedae. Proteins placed by automatic annotation (unreviewed entries).

Sub-pathway: dimethylallyl diphosphate from (2E)-4-hydroxy-3-methylbutenyl diphosphate
Step 1 of 1: 4-hydroxy-3-methylbut-2-enyl diphosphate reductase (EC 1.17.7.4). Genes: ispH (FPZ54_09855, A0A518RFT3)
  isopentenyl diphosphate + 2 oxidized [2Fe-2S]-[ferredoxin] + H2O = (2E)-4-hydroxy-3-methylbut-2-enyl diphosphate + 2 reduced [2Fe-2S]-[ferredoxin] + 2 H(+) [RHEA:24488]
  dimethylallyl diphosphate + 2 oxidized [2Fe-2S]-[ferredoxin] + H2O = (2E)-4-hydroxy-3-methylbut-2-enyl diphosphate + 2 reduced [2Fe-2S]-[ferredoxin] + 2 H(+) [RHEA:24825]

Pathway: dimethylallyl diphosphate biosynthesis (isoprenoid biosynthesis) in Sphingomonas suaedae.
